AMP biosynthesis via salvage pathway in Magnetospirillum molischianum DSM 120

Class: Purine metabolism. Proteins placed by automatic annotation (unreviewed entries).

Sub-pathway: AMP from ADP
Step 1 of 1: adenylate kinase (EC 2.7.4.3). Genes: adk (PHAMO_10186, H8FN23)
  AMP + ATP = 2 ADP [RHEA:12973]

Sub-pathway: AMP from adenine
Step 1 of 1: adenine phosphoribosyltransferase (EC 2.4.2.7). Genes: apt (PHAMO_270174, H8FSJ5)
  AMP + diphosphate = 5-phospho-alpha-D-ribose 1-diphosphate + adenine [RHEA:16609]
